Glycine biosynthesis in Oceanibacterium hippocampi

Class: Amino-acid biosynthesis. Proteins placed by automatic annotation (unreviewed entries).

Sub-pathway: glycine from L-serine
Step 1 of 1: glycine hydroxymethyltransferase (EC 2.1.2.1). Genes: glyA1 (OCH7691_01910, A0A1Y5SRH7)
  (6R)-5,10-methylene-5,6,7,8-tetrahydrofolate + glycine + H2O = (6S)-5,6,7,8-tetrahydrofolate + L-serine [RHEA:15481]
